Pathway: Other glycan degradation - Citrus x clementina (clementine)
KEGG pathway cic00511
Organism: Citrus x clementina (clementine) (Eukaryotes > Plants > Eudicots > Rue family)
Projected from a reference pathway through KEGG orthologs, so not all of it need apply to this organism.
Class: Metabolism > Glycan biosynthesis and metabolism

## Genes
CICLE_v10027821mg: hypothetical protein [K01190; EC 3.2.1.23]
CICLE_v10024990mg: hypothetical protein [K12309; EC 3.2.1.23]
CICLE_v10014808mg: hypothetical protein [K12373; EC 3.2.1.52]
CICLE_v10033772mg: hypothetical protein [K12373; EC 3.2.1.52]
CICLE_v10019509mg: hypothetical protein [K12373; EC 3.2.1.52]
CICLE_v100246011m: hypothetical protein [K12373; EC 3.2.1.52]
CICLE_v10031139mg: hypothetical protein [K12373; EC 3.2.1.52]
CICLE_v10024800mg: hypothetical protein [K01191; EC 3.2.1.24]
CICLE_v10017635mg: hypothetical protein [K01191; EC 3.2.1.24]
CICLE_v10030627mg: hypothetical protein [K01191; EC 3.2.1.24]
CICLE_v10014123mg: hypothetical protein [K01191; EC 3.2.1.24]
CICLE_v10030777mg: hypothetical protein [K01227; EC 3.2.1.96]
CICLE_v10031026mg: hypothetical protein [K01227; EC 3.2.1.96]
CICLE_v10004832mg: hypothetical protein [K01206; EC 3.2.1.51]
CICLE_v10028210mg: hypothetical protein [K01206; EC 3.2.1.51]
CICLE_v10027838mg: hypothetical protein [K15923; EC 3.2.1.51]
CICLE_v10027816mg: hypothetical protein [K15923; EC 3.2.1.51]
CICLE_v10005302mg: hypothetical protein [K01444; EC 3.5.1.26]
CICLE_v10018742mg: hypothetical protein [K17108; EC 3.2.1.45]
CICLE_v10004255mg: hypothetical protein [K17108; EC 3.2.1.45]
CICLE_v10000199mg: hypothetical protein [K17108; EC 3.2.1.45]
